Target: Cul1
Organism: Rattus norvegicus (translated from human by orthology)
Evidence: text mining, prediction, high-throughput screens or automatic expansion of pathway diagrams; not curated as such by hand
Identifier: A0A8I5Y0H0

Text-mined or predicted regulation:
1. Transcription factors without a cited paper, each regulates transcription of Cul1: A0A8I5ZMQ8 [ARACNe-GTEx, PAZAR, DoRothEA confidence D]; E2f4, Egr1, Ets1, Fos, Foxa1, Hnf4a, Tfap2c, Zfp263 [PAZAR, DoRothEA confidence D]; Kmt2a, Nrf1, Pknox1 [ReMap, DoRothEA confidence D]; Spi1 [JASPAR, PAZAR, DoRothEA confidence C]